One subsystem of 61621 (GEMsforTrophicLevels), a genome-scale metabolic model of Rhinopithecus bieti: 50 reactions and 10 genes.

1. HMR 3053
   12,15,18,21-tetracosatetraenoyl-CoA + 11 CoA + 11 H2O + 11 NAD+ + 7 O2 → 12 acetyl-CoA + 11 H+ + 7 H2O2 + 11 NADH  (peroxisome)

2. HMR 3054
   (9Z,12Z,15Z,18Z,21Z)-tetracosapentaenoyl-CoA + 11 CoA + 11 H2O + 11 NAD+ + 6 O2 → 12 acetyl-CoA + 11 H+ + 6 H2O2 + 11 NADH  (peroxisome)

3. HMR 3055
   (9Z,12Z,15Z,18Z)-tetracosatetraenoyl-CoA + 11 CoA + 11 H2O + 11 NAD+ + 11 O2 → 12 acetyl-CoA + 3 H+ + 11 H2O2 + 11 NADH  (peroxisome)

4. Acyl Coenzyme A Oxidase, EC 1.3.3.6
   hexacosanoyl-CoA + O2 → (2E)-hexacosenoyl-CoA + H2O2  (peroxisome)
   Genes: ACOX3 or ACOX1
   Evidence: PMID 7876265, 17458872

5. Enoyl Coenzyme A Hydratase, EC 4.2.1.17
   (2E)-hexacosenoyl-CoA + H2O → 3-hydroxyhexacosanoyl-CoA  (peroxisome)
   Genes: (LOC108520684 or ECI2) and HADHA and ECI1 and EHHADH
   Evidence: PMID 16385454, 8902629, 9089413

6. 3-Hydroxyacyl Coenzyme A Dehydrogenase, EC 1.1.1.35, 1.1.1.211
   3-hydroxyhexacosanoyl-CoA + NAD+ → 3-oxohexacosanoyl-CoA + H+ + NADH  (peroxisome)
   Genes: ACAA1 and EHHADH and HSD17B4
   Evidence: PMID 16385454, 8902629, 9089413

7. HMR_3060, EC 2.3.1.16
   3-oxohexacosanoyl-CoA + CoA → acetyl-CoA + tetracosanoyl-CoA  (peroxisome)
   Genes: ACAA1 and MYO5B
   Evidence: PMID 1679347

8. Acyl Coenzyme A Oxidase, EC 1.3.3.6
   O2 + tetracosanoyl-CoA → (2E)-tetracosenoyl-CoA + H2O2  (peroxisome)
   Genes: ACOX3 or ACOX1

9. Enoyl Coenzyme A Hydratase, EC 4.2.1.17
   (2E)-tetracosenoyl-CoA + H2O → 3-hydroxytetracosanoyl-CoA  (peroxisome)
   Genes: (LOC108520684 or ECI2) and HADHA and ECI1 and EHHADH

10. 3-Hydroxyacyl Coenzyme A Dehydrogenase, EC 1.1.1.35, 1.1.1.211
   3-hydroxytetracosanoyl-CoA + NAD+ → 3-oxotetracosanoyl-CoA + H+ + NADH  (peroxisome)
   Genes: ACAA1 and EHHADH and HSD17B4

11. Acetyl Coenzyme A C-Acyltransferase, EC 2.3.1.16
   3-oxotetracosanoyl-CoA + CoA → acetyl-CoA + docosanoyl-CoA  (peroxisome)
   Genes: ACAA1 and MYO5B

12. Acyl Coenzyme A Oxidase, EC 1.3.3.6
   docosanoyl-CoA + O2 → (2E)-docosenoyl-CoA + H2O2  (peroxisome)
   Genes: ACOX3 or ACOX1

13. Enoyl Coenzyme A Hydratase, EC 4.2.1.17
   (2E)-docosenoyl-CoA + H2O → 3-hydroxydocosanoyl-CoA  (peroxisome)
   Genes: (LOC108520684 or ECI2) and HADHA and ECI1 and EHHADH

14. 3-Hydroxyacyl Coenzyme A Dehydrogenase, EC 1.1.1.35, 1.1.1.211
   3-hydroxydocosanoyl-CoA + NAD+ → 3-oxodocosanoyl-CoA + H+ + NADH  (peroxisome)
   Genes: ACAA1 and EHHADH and HSD17B4

15. Acetyl Coenzyme A C-Acyltransferase, EC 2.3.1.16
   3-oxodocosanoyl-CoA + CoA → acetyl-CoA + eicosanoyl-CoA  (peroxisome)
   Genes: ACAA1 and MYO5B

16. Acyl Coenzyme A Oxidase, EC 1.3.3.6
   eicosanoyl-CoA + O2 → (2E)-eicosenoyl-CoA + H2O2  (peroxisome)
   Genes: ACOX3 or ACOX1

17. Enoyl Coenzyme A Hydratase, EC 4.2.1.17
   (2E)-eicosenoyl-CoA + H2O → 3-hydroxyeicosanoyl-CoA  (peroxisome)
   Genes: (LOC108520684 or ECI2) and HADHA and ECI1 and EHHADH

18. 3-Hydroxyacyl Coenzyme A Dehydrogenase, EC 1.1.1.35, 1.1.1.211
   3-hydroxyeicosanoyl-CoA + NAD+ → 3-oxoeicosanoyl-CoA + H+ + NADH  (peroxisome)
   Genes: ACAA1 and EHHADH and HSD17B4

19. Acetyl Coenzyme A C-Acyltransferase, EC 2.3.1.16
   3-oxoeicosanoyl-CoA + CoA → acetyl-CoA + stearoyl-CoA  (peroxisome)
   Genes: ACAA1 and MYO5B

20. HMR_3074, EC 1.3.3.6
   O2 + stearoyl-CoA → (2E)-octadecenoyl-CoA + H2O2  (peroxisome)
   Genes: ACOX3 or ACOX1

21. Enoyl Coenzyme A Hydratase, EC 4.2.1.17
   (2E)-octadecenoyl-CoA + H2O → 3-hydroxyoctadecanoyl-CoA  (peroxisome)
   Genes: (LOC108520684 or ECI2) and HADHA and ECI1 and EHHADH

22. 3-Hydroxyacyl Coenzyme A Dehydrogenase, EC 1.1.1.35, 1.1.1.211
   3-hydroxyoctadecanoyl-CoA + NAD+ → 3-oxooctadecanoyl-CoA + H+ + NADH  (peroxisome)
   Genes: ACAA1 and EHHADH and HSD17B4

23. HMR_3077, EC 2.3.1.16
   3-oxooctadecanoyl-CoA + CoA → acetyl-CoA + palmitoyl-CoA  (peroxisome)
   Genes: ACAA1 and MYO5B

24. HMR_3078, EC 1.3.3.6
   O2 + palmitoyl-CoA → (2E)-hexadecenoyl-CoA + H2O2  (peroxisome)
   Genes: ACOX3 or ACOX1
   Evidence: PMID 17603022, 6240978, 7876265

25. HMR_3079, EC 4.2.1.17
   (2E)-hexadecenoyl-CoA + H2O → (S)-3-hydroxyhexadecanoyl-CoA  (peroxisome)
   Genes: (LOC108520684 or ECI2) and HADHA and ECI1 and EHHADH
   Evidence: PMID 8012501, 8188243

26. HMR_3080, EC 1.1.1.35, 1.1.1.211
   (S)-3-hydroxyhexadecanoyl-CoA + NAD+ → 3-oxopalmitoyl-CoA + H+ + NADH  (peroxisome)
   Genes: ACAA1 and EHHADH and HSD17B4
   Evidence: PMID 10231530, 10329704, 1550553, 1651711, 7150615, 8188243, 8687463, 9553139

27. HMR_3081, EC 2.3.1.16
   3-oxopalmitoyl-CoA + CoA → acetyl-CoA + myristoyl-CoA  (peroxisome)
   Genes: ACAA1 and MYO5B
   Evidence: PMID 10706581, 1121274, 1679347, 3194209, 6378901, 8241273

28. HMR_3082, EC 1.3.3.6
   myristoyl-CoA + O2 → (2E)-tetradecenoyl-CoA + H2O2  (peroxisome)
   Genes: ACOX3 or ACOX1
   Evidence: PMID 17603022, 6240978, 7876265

29. HMR_3083, EC 4.2.1.17
   (2E)-tetradecenoyl-CoA + H2O → (S)-3-hydroxytetradecanoyl-CoA  (peroxisome)
   Genes: (LOC108520684 or ECI2) and HADHA and ECI1 and EHHADH
   Evidence: PMID 8012501, 8188243

30. HMR_3084, EC 1.1.1.35, 1.1.1.211
   (S)-3-hydroxytetradecanoyl-CoA + NAD+ → 3-oxotetradecanoyl-CoA + H+ + NADH  (peroxisome)
   Genes: ACAA1 and EHHADH and HSD17B4
   Evidence: PMID 10231530, 10329704, 1550553, 1651711, 7150615, 8188243, 8687463, 9553139

31. HMR_3085, EC 2.3.1.16
   3-oxotetradecanoyl-CoA + CoA → acetyl-CoA + lauroyl-CoA  (peroxisome)
   Genes: ACAA1 and MYO5B
   Evidence: PMID 1121274, 1679347, 3194209, 6378901, 8241273

32. HMR_3086, EC 1.3.3.6
   lauroyl-CoA + O2 → (2E)-dodecenoyl-CoA + H2O2  (peroxisome)
   Genes: ACOX3 or ACOX1
   Evidence: PMID 17603022, 6240978, 7876265

33. HMR_3087, EC 4.2.1.17
   (2E)-dodecenoyl-CoA + H2O → (S)-3-hydroxydodecanoyl-CoA  (peroxisome)
   Genes: (LOC108520684 or ECI2) and HADHA and ECI1 and EHHADH
   Evidence: PMID 8012501, 8188243

34. HMR_3088, EC 1.1.1.35, 1.1.1.211
   (S)-3-hydroxydodecanoyl-CoA + NAD+ → 3-oxododecanoyl-CoA + H+ + NADH  (peroxisome)
   Genes: ACAA1 and EHHADH and HSD17B4
   Evidence: PMID 10231530, 10329704, 1550553, 1651711, 7150615, 8188243, 8687463, 9553139

35. HMR_3089, EC 2.3.1.16
   3-oxododecanoyl-CoA + CoA → acetyl-CoA + decanoyl-CoA  (peroxisome)
   Genes: ACAA1 and MYO5B
   Evidence: PMID 1121274, 1679347, 3194209, 6378901, 8241273

36. HMR_3090, EC 1.3.3.6
   decanoyl-CoA + O2 → (2E)-decenoyl-CoA + H2O2  (peroxisome)
   Genes: ACOX3 or ACOX1
   Evidence: PMID 17603022, 6240978, 7876265

37. HMR_3091, EC 4.2.1.17
   (2E)-decenoyl-CoA + H2O → (S)-hydroxydecanoyl-CoA  (peroxisome)
   Genes: (LOC108520684 or ECI2) and HADHA and ECI1 and EHHADH
   Evidence: PMID 8012501, 8188243

38. HMR_3092, EC 1.1.1.35, 1.1.1.211
   (S)-hydroxydecanoyl-CoA + NAD+ → 3-oxodecanoyl-CoA + H+ + NADH  (peroxisome)
   Genes: ACAA1 and EHHADH and HSD17B4
   Evidence: PMID 10231530, 10329704, 1550553, 1651711, 7150615, 8188243, 8687463, 9553139

39. HMR_3093, EC 2.3.1.16
   3-oxodecanoyl-CoA + CoA → acetyl-CoA + octanoyl-CoA  (peroxisome)
   Genes: ACAA1 and MYO5B
   Evidence: PMID 1121274, 1679347, 3194209, 6378901, 8241273

40. Acyl Coenzyme A Oxidase, EC 1.3.3.6
   O2 + octanoyl-CoA → (2E)-octenoyl-CoA + H2O2  (peroxisome)
   Genes: ACOX3 or ACOX1
   Evidence: PMID 13295225, 3597357

41. Enoyl Coenzyme A Hydratase, EC 4.2.1.17
   (2E)-octenoyl-CoA + H2O → (S)-hydroxyoctanoyl-CoA  (peroxisome)
   Genes: (LOC108520684 or ECI2) and HADHA and ECI1 and EHHADH
   Evidence: PMID 8012501, 8188243, 13295248

42. 3-Hydroxyacyl Coenzyme A Dehydrogenase, EC 1.1.1.35, 1.1.1.211
   (S)-hydroxyoctanoyl-CoA + NAD+ → 3-oxooctanoyl-CoA + H+ + NADH  (peroxisome)
   Genes: ACAA1 and EHHADH and HSD17B4
   Evidence: PMID 10231530, 10329704, 1550553, 1651711, 7150615, 8188243, 8687463, 9553139

43. Acetyl Coenzyme A C-Acyltransferase, EC 2.3.1.16
   3-oxooctanoyl-CoA + CoA → acetyl-CoA + hexanoyl-CoA  (peroxisome)
   Genes: ACAA1 and MYO5B
   Evidence: PMID 1121274, 1679347, 3194209, 6378901, 8241273, 1550553

44. Acyl Coenzyme A Oxidase, EC 1.3.3.6
   hexanoyl-CoA + O2 → (2E)-hexenoyl-CoA + H2O2  (peroxisome)
   Genes: ACOX3 or ACOX1
   Evidence: PMID 13295225, 3597357

45. Enoyl Coenzyme A Hydratase, EC 4.2.1.17
   (2E)-hexenoyl-CoA + H2O → (S)-hydroxyhexanoyl-CoA  (peroxisome)
   Genes: (LOC108520684 or ECI2) and HADHA and ECI1 and EHHADH
   Evidence: PMID 8012501, 8188243

46. 3-Hydroxyacyl Coenzyme A Dehydrogenase, EC 1.1.1.35, 1.1.1.211
   (S)-hydroxyhexanoyl-CoA + NAD+ → 3-oxohexanoyl-CoA + H+ + NADH  (peroxisome)
   Genes: ACAA1 and EHHADH and HSD17B4
   Evidence: PMID 10231530, 10329704, 1550553, 1651711, 7150615, 8188243, 8687463, 9553139

47. Acetyl Coenzyme A C-Acyltransferase, EC 2.3.1.16
   3-oxohexanoyl-CoA + CoA → acetyl-CoA + butyryl-CoA  (peroxisome)
   Genes: ACAA1 and MYO5B
   Evidence: PMID 10806397, 1121274, 1679347, 1735445, 1979337, 2048733, 3194209, 6378901, 8241273, 1550553

48. Acyl Coenzyme A Oxidase, EC 1.3.3.6
   butyryl-CoA + O2 → crotonyl-CoA + H2O2  (peroxisome)
   Genes: ACOX3 or ACOX1
   Evidence: PMID 13295225, 3597357

49. HMR_3103, EC 4.2.1.17
   crotonyl-CoA + H2O → (S)-3-hydroxybutyryl-CoA  (peroxisome)
   Genes: (LOC108520684 or ECI2) and HADHA and ECI1 and EHHADH
   Evidence: PMID 1735445, 8012501, 8188243, 13295248

50. HMR_3104, EC 1.1.1.35, 1.1.1.211
   (S)-3-hydroxybutyryl-CoA + NAD+ → acetoacetyl-CoA + H+ + NADH  (peroxisome)
   Genes: ACAA1 and EHHADH and HSD17B4
   Evidence: PMID 10231530, 10329704, 1651711, 1735445, 6773478, 7150615, 8188243, 8687463, 9553139

Subsystem: Beta oxidation of even-chain fatty acids (peroxisomal)